Organism: Oryza sativa Kitaake
Source: MapMan bin assignment (PLAZA 5.0)

Genes assigned to this bin (1):
- OsKitaake07g038200

MapMan bin: RNA processing > organelle machinery > plastidial mRNA stabilisation > ribonucleoprotein (CP33a)
Identifier: 16.11.2.3
Parent bin: RNA processing > organelle machinery > plastidial mRNA stabilisation
